Photosynthesis > photophosphorylation > chlororespiration > NADH dehydrogenase-like (NDH) complex > subcomplex A > component NdhK
Utricularia gibba, MapMan bin assignment (PLAZA 5.0)

Identifier: 1.1.8.1.2.4
Parent bin: Photosynthesis > photophosphorylation > chlororespiration > NADH dehydrogenase-like (NDH) complex > subcomplex A

Genes assigned to this bin (1):
- unitig_91.g26505
